# Tryptophan metabolism - Ruminiclostridium herbifermentans
KEGG pathway rher00380
Organism: Ruminiclostridium herbifermentans (Prokaryotes > Bacteria > Clostridia > Ruminiclostridium)
Derived from the reference map by orthology, which does not show that the pathway is active here.
Class: Metabolism > Amino acid metabolism

## Reactions
- Indole-3-acetaldehyde => Indole-3-acetate. Indole-3-acetaldehyde + NAD+ + H2O <=> Indole-3-acetate + NADH + H+ (R02678, EC 1.2.1.3). Catalysed by aldehyde dehydrogenase (NAD+): EHE19_004380.
- 5-Hydroxyindoleacetaldehyde => 5-Hydroxyindoleacetate. 5-Hydroxyindoleacetaldehyde + NAD+ + H2O <=> 5-Hydroxyindoleacetate + H+ + NADH (R04903, EC 1.2.1.3). Catalysed by aldehyde dehydrogenase (NAD+): EHE19_004380.
